# Cyanoamino acid metabolism - Brachypodium distachyon (stiff brome)
KEGG pathway bdi00460
Organism: Brachypodium distachyon (stiff brome) (Eukaryotes > Plants > Monocots > Grass family)
Derived from the reference map by orthology, which does not show that the pathway is active here.
Class: Metabolism > Metabolism of other amino acids

Cyanogenic glycoside biosynthesis, tyrosine => dhurrin (module M00369, complete in this genome)
1) L-Tyrosine => N-Hydroxy-L-tyrosine. L-Tyrosine + Oxygen + [Reduced NADPH---hemoprotein reductase] <=> N-Hydroxy-L-tyrosine + [Oxidized NADPH---hemoprotein reductase] + H2O (R00730, EC 1.14.14.36). Catalysed by tyrosine N-monooxygenase: 100844404, 100844710.
2) N-Hydroxy-L-tyrosine => N,N-Dihydroxy-L-tyrosine. N-Hydroxy-L-tyrosine + Oxygen + [Reduced NADPH---hemoprotein reductase] <=> N,N-Dihydroxy-L-tyrosine + [Oxidized NADPH---hemoprotein reductase] + H2O (R04460, EC 1.14.14.36). Catalysed by tyrosine N-monooxygenase: 100844404, 100844710.
3) N,N-Dihydroxy-L-tyrosine => (E)-4-Hydroxyphenylacetaldoxime. N,N-Dihydroxy-L-tyrosine <=> (E)-4-Hydroxyphenylacetaldehyde oxime + CO2 + H2O (R07190, EC 1.14.14.36). Catalysed by tyrosine N-monooxygenase: 100844404, 100844710.
4) (E)-4-Hydroxyphenylacetaldoxime => (S)-4-Hydroxymandelonitrile. (E)-4-Hydroxyphenylacetaldehyde oxime + [Reduced NADPH---hemoprotein reductase] + Oxygen <=> (S)-4-Hydroxymandelonitrile + [Oxidized NADPH---hemoprotein reductase] + 2 H2O (R05728, EC 1.14.14.37). Catalysed by 4-hydroxyphenylacetaldehyde oxime monooxygenase: 100827324, 100827625.
5) (S)-4-Hydroxymandelonitrile => Dhurrin. UDP-glucose + (S)-4-Hydroxymandelonitrile <=> UDP + Dhurrin (R04296, EC 2.4.1.85). Catalysed by cyanohydrin beta-glucosyltransferase: 100843904.

Further reactions
- Formamide => Ammonia. Formamide + H2O <=> Formate + Ammonia (R00524, EC 3.5.1.49). Catalysed by formamidase: 100833888.
- Hydrogen cyanide + L-Cysteine => 3-Cyano-L-alanine. L-Cysteine + Hydrogen cyanide <=> Hydrogen sulfide + 3-Cyano-L-alanine (R03524, EC 4.4.1.9). Catalysed by L-3-cyanoalanine synthase/ cysteine synthase: 100835065.
- 3-Cyano-L-alanine => L-Aspartate. 3-Cyano-L-alanine + 2 H2O <=> L-Aspartate + Ammonia (R00486, EC 3.5.5.4). Catalysed by beta-cyano-L-alanine hydratase/nitrilase: 100822233, 100822856.
- L-Asparagine => L-Aspartate. L-Asparagine + H2O <=> L-Aspartate + Ammonia (R00485, EC 3.5.1.1). Catalysed by L-asparaginase / beta-aspartyl-peptidase: 100838056, 100840890, 100845946.
- 3-Cyano-L-alanine => L-Asparagine. L-Asparagine <=> 3-Cyano-L-alanine + H2O (R01267, EC 3.5.5.4, 4.2.1.65). Catalysed by beta-cyano-L-alanine hydratase/nitrilase: 100822233, 100822856.
- 3-Cyano-L-alanine => gamma-Glutamyl-beta-cyanoalanine. 3-Cyano-L-alanine + L-Glutamate <=> gamma-Glutamyl-beta-cyanoalanine + H2O (R03970, EC 2.3.2.2). Catalysed by gamma-glutamyltranspeptidase / glutathione hydrolase / leukotriene-C4 hydrolase: 100821691, 100844645.
- 3-Aminopropiononitrile => gamma-Glutamyl-beta-aminopropiononitrile. 3-Aminopropiononitrile + L-Glutamate <=> gamma-Glutamyl-beta-aminopropiononitrile + H2O (R03971, EC 2.3.2.2). Catalysed by gamma-glutamyltranspeptidase / glutathione hydrolase / leukotriene-C4 hydrolase: 100821691, 100844645.
- Dhurrin => (S)-4-Hydroxymandelonitrile. Dhurrin + H2O <=> (S)-4-Hydroxymandelonitrile + beta-D-Glucose (R10035, EC 3.2.1.21). Catalysed by beta-glucosidase: 100821583, 100822045, 100822927, 100822990, 100824027, 100824742, 100827055, 100830130, 100834825, 100835346, 100835654, 100836659, 100838459, 100838973, 100839264, 100839571, 100840604, 112271537; beta-glucosidase: 100822901, 100824235, 100825601, 100844073, 100845030, 100846247; beta-glucosidase: 100822049, 100829851, 100830157, 100830468, 100833042, 100838545, 100843130.
- Glycine <=> L-Serine. 5,10-Methylenetetrahydrofolate + Glycine + H2O <=> Tetrahydrofolate + L-Serine (R00945, EC 2.1.2.1). Catalysed by glycine hydroxymethyltransferase: 100825645, 100825964, 100839382, 100843106.
- Mandelonitrile => Hydrogen cyanide. Mandelonitrile <=> Hydrogen cyanide + Benzaldehyde (R01767, EC 4.1.2.10). Catalysed by (R)-mandelonitrile lyase: 100822804.
- Prunasin => Mandelonitrile. Prunasin + H2O <=> Mandelonitrile + D-Glucose (R02558, EC 3.2.1.21). Catalysed by beta-glucosidase: 100821583, 100822045, 100822927, 100822990, 100824027, 100824742, 100827055, 100830130, 100834825, 100835346, 100835654, 100836659, 100838459, 100838973, 100839264, 100839571, 100840604, 112271537; beta-glucosidase: 100822901, 100824235, 100825601, 100844073, 100845030, 100846247; beta-glucosidase: 100822049, 100829851, 100830157, 100830468, 100833042, 100838545, 100843130.
- Amygdalin => Prunasin. Prunasin + D-Glucose <=> Amygdalin + H2O (R02985, EC 3.2.1.21). Catalysed by beta-glucosidase: 100821583, 100822045, 100822927, 100822990, 100824027, 100824742, 100827055, 100830130, 100834825, 100835346, 100835654, 100836659, 100838459, 100838973, 100839264, 100839571, 100840604, 112271537; beta-glucosidase: 100822901, 100824235, 100825601, 100844073, 100845030, 100846247; beta-glucosidase: 100822049, 100829851, 100830157, 100830468, 100833042, 100838545, 100843130.
- Lotaustralin => (2R)-2-Hydroxy-2-methylbutanenitrile. Lotaustralin + H2O <=> (2R)-2-Hydroxy-2-methylbutanenitrile + beta-D-Glucose (R10039, EC 3.2.1.21). Catalysed by beta-glucosidase: 100821583, 100822045, 100822927, 100822990, 100824027, 100824742, 100827055, 100830130, 100834825, 100835346, 100835654, 100836659, 100838459, 100838973, 100839264, 100839571, 100840604, 112271537; beta-glucosidase: 100822901, 100824235, 100825601, 100844073, 100845030, 100846247; beta-glucosidase: 100822049, 100829851, 100830157, 100830468, 100833042, 100838545, 100843130.
- Linamarin => Acetone cyanohydrin. Linamarin + H2O <=> Acetone cyanohydrin + beta-D-Glucose (R10040, EC 3.2.1.21). Catalysed by beta-glucosidase: 100821583, 100822045, 100822927, 100822990, 100824027, 100824742, 100827055, 100830130, 100834825, 100835346, 100835654, 100836659, 100838459, 100838973, 100839264, 100839571, 100840604, 112271537; beta-glucosidase: 100822901, 100824235, 100825601, 100844073, 100845030, 100846247; beta-glucosidase: 100822049, 100829851, 100830157, 100830468, 100833042, 100838545, 100843130.

Modules complete in this genome
- Cyanogenic glycoside biosynthesis, tyrosine => dhurrin (M00369)
